Methylglyoxal degradation in Trypanosoma conorhini

Class: Secondary metabolite metabolism. Proteins placed by automatic annotation (unreviewed entries).

Sub-pathway: (R)-lactate from methylglyoxal
Step 1 of 2: lactoylglutathione lyase (EC 4.4.1.5). Genes: Tco025E_05545 (A0A422PCG0)
  (R)-S-lactoylglutathione = methylglyoxal + glutathione [RHEA:19069]
